Bacterial chemotaxis - Malaciobacter molluscorum
KEGG pathway amol02030
Organism: Malaciobacter molluscorum (Prokaryotes > Bacteria > Campylobacterota > Malaciobacter)
Derived from the reference map by orthology, which does not show that the pathway is active here.
Class: Cellular Processes > Cell motility

Interactions and regulation (reference wiring, genes placed by orthology):
* Key: -> activation, -| inhibition, => induced expression, =| repressed expression, --- binding, -+- dissociation, ..> indirect effect, -/- lost interaction, ... state change.
* cheA -> cheY1/cheY2; cheB; cheV (phosphorylation)
* cheB -> AMOL_0322 [mcp] group (AMOL_0322 [mcp], AMOL_0350 [mcp], AMOL_0487 [mcp], AMOL_0658 [mcp], AMOL_0672 [mcp], AMOL_0673 [mcp], AMOL_0824 [mcp], AMOL_0943 [mcp], AMOL_1090 [mcp], AMOL_1241 [mcp], AMOL_1324 [mcp], AMOL_1351 [mcp], AMOL_1352 [mcp], AMOL_1374 [mcp], AMOL_1556 [mcp], AMOL_1557 [mcp], AMOL_1779 [mcp], AMOL_1810 [mcp], AMOL_1817 [mcp], AMOL_2092 [mcp], AMOL_2106 [mcp], AMOL_2111 [mcp], AMOL_2217 [mcp], AMOL_2266 [mcp], AMOL_2753 [mcp]) (demethylation, inhibition)
* AMOL_0322 [mcp] group -> the complex of cheW + cheA
* cheY1/cheY2 ..> the complex of fliY/fliN + fliM + fliG
* the complex of fliY/fliN + fliM + fliG ..> the complex of motAII + motBII
* cheD -> AMOL_0322 [mcp] group
* cheR/AMOL_1342 [cheR] -> AMOL_0322 [mcp] group (methylation, inhibition)
* fliY/fliN -| cheY1/cheY2 (dephosphorylation)

Genes:
* AMOL_0322: Cache sensor-containing MCP-domain signal transduction protein [K03406]
* AMOL_0350: Cache sensor-containing MCP-domain signal transduction protein [K03406]
* AMOL_0487: MCP-domain signal transduction protein [K03406]
* AMOL_0658: MCP-domain signal transduction protein [K03406]
* AMOL_0672: Cache sensor-containing MCP-domain signal transduction protein [K03406]
* AMOL_0673: Cache sensor-containing MCP-domain signal transduction protein [K03406]
* AMOL_0824: MCP-domain signal transduction protein [K03406]
* AMOL_0943: NIT sensor-containing MCP-domain signal transduction protein [K03406]
* AMOL_1090: Cache sensor-containing MCP-domain signal transduction protein [K03406]
* AMOL_1241: MCP-domain signal transduction protein [K03406]
* AMOL_1324: NIT sensor-containing MCP-domain signal transduction protein [K03406]
* AMOL_1351: Cache sensor-containing MCP-domain signal transduction protein [K03406]
* AMOL_1352: Cache sensor-containing MCP-domain signal transduction protein [K03406]
* AMOL_1374: MCP-domain signal transduction protein [K03406]
* AMOL_1556: 4HB sensor-containing MCP-domain signal transduction protein [K03406]
* AMOL_1557: Cache sensor-containing MCP-domain signal transduction protein [K03406]
* AMOL_1779: 4HB sensor-containing MCP-domain signal transduction protein [K03406]
* AMOL_1810: MCP-domain signal transduction protein [K03406]
* AMOL_1817: MCP-domain signal transduction protein [K03406]
* AMOL_2092: PAS sensor-containing MCP-domain signal transduction protein [K03406]
* AMOL_2106: Cache sensor-containing MCP-domain signal transduction protein [K03406]
* AMOL_2111: MCP-domain signal transduction protein [K03406]
* AMOL_2217: Cache sensor-containing MCP-domain signal transduction protein [K03406]
* AMOL_2266: MCP-domain signal transduction protein [K03406]
* AMOL_2753: Cache sensor-containing MCP-domain signal transduction protein (chemoreceptor zinc-binding domain) [K03406]
* cheA (AMOL_1484): chemotaxis sensory histidine kinase [K03407; EC 2.7.13.3]
* cheW (AMOL_0477): purine-binding chemotaxis protein CheW [K03408]
* cheY1 (AMOL_1485): chemotaxis regulatory protein [K03413]
* cheY2 (AMOL_2200): chemotaxis regulatory protein [K03413]
* cheB (AMOL_1481): MCP protein-glutamate methylesterase (signal receiver domain) [K03412; EC 3.1.1.61, 3.5.1.44]
* cheV (AMOL_0727): chemotaxis signal transduction protein CheV [K03415]
* cheD (AMOL_1482): chemotaxis protein CheD [K03411; EC 3.5.1.44]
* AMOL_1342: MCP protein-glutamate methylesterase/MCP protein methyltransferase, putative CheRB fusion protein [K00575; EC 2.1.1.80]
* cheR (AMOL_1483): MCP protein methyltransferase [K00575; EC 2.1.1.80]
* fliG (AMOL_2195): flagellar motor switch C-ring protein FliG [K02410]
* fliM (AMOL_2496): flagellar motor switch C-ring protein FliM [K02416]
* fliY (AMOL_2186): flagellar motor switch C-ring protein FliY [K02417]
* fliN (AMOL_2193): flagellar motor switch C-ring protein FliN [K02417]
* motAII (AMOL_2185): flagellar motor stator protein [K02556]
* motBII (AMOL_2184): flagellar motor stator protein [K02557]
